Nitrate reduction (assimilation) in Advenella mimigardefordensis DPN7

Class: Nitrogen metabolism. Proteins placed by automatic annotation (unreviewed entries).

Other members. Genes: nirB (MIM_c09430, W0PC28)
